GDP-L-fucose biosynthesis via de novo pathway in Pseudonocardia oroxyli

Class: Nucleotide-sugar biosynthesis. Proteins placed by automatic annotation (unreviewed entries).

Sub-pathway: GDP-L-fucose from GDP-alpha-D-mannose
Step 2 of 2: GDP-L-fucose synthase (EC 1.1.1.271). Genes: fcl (SAMN05216377_11877, A0A1G7ZA46)
  GDP-beta-L-fucose + NADP(+) = GDP-4-dehydro-alpha-D-rhamnose + NADPH + H(+) [RHEA:18885]
